One subsystem of EMBL GEMs Jannaschia helgolandensis DSM 14858, a genome-scale metabolic model of Jannaschia helgolandensis DSM 14858: 3 reactions and 2 genes.
The model file names no subsystems; reactions are grouped by the subsystem or pathway that their identifiers have in BiGG, VMH, KEGG or MetaCyc, so a group may be only a fragment of its pathway.

reaction | equation | compartment | EC | gene rule | PMID
Adenosine 5'-phosphosulfate reductase; | Adenosine 5'-phosphosulfate + Reduced thioredoxin -> AMP + 2 H+ + Sulfite + Oxidized thioredoxin | cytosol | 1.8.4.10 | BMY38_RS09495 | -
FMNH2 dependent monooxygenase | Reduced FMN + O2 + Taurine -> Aminoacetaldehyde + FMN + H+ + H2O + Sulfite | cytosol | - | - | -
Aminoacetaldehyde oxidation | Aminoacetaldehyde + H2O + NAD+ -> Glycine + 2 H+ + NADH | cytosol | - | BMY38_RS00630 | -

Genes: BMY38_RS00630, BMY38_RS09495

Subsystem: Sulfur metabolism